L-valine degradation in Gordonia crocea

Class: Amino-acid degradation. Proteins placed by automatic annotation (unreviewed entries).

Member: 3-hydroxyisobutyrate dehydrogenase (EC 1.1.1.31). Genes: mmsB (nbrc107697_29190, A0A7I9V1D7)
  3-hydroxy-2-methylpropanoate + NAD(+) = 2-methyl-3-oxopropanoate + NADH + H(+) [RHEA:17681]
